Reactions with no subsystem in unclassified Clostridiales 1 (metagenomic species pangenome msp_1210) (part 2 of 2)
Subsystem of Gut microbiome atlas model msp_1210, a genome-scale metabolic model of unclassified Clostridiales 1 (metagenomic species pangenome msp_1210). It holds 352 reactions.

- H2O + two linked disacharide pentapeptide murein units (uncrosslinked, middle of chain) ⇌ D-Alanine + two linked disacharide pentapeptide and tetrapeptide murein units (uncrosslinked, middle of chain) in the cytosol. murein D,D-carboxypeptidase (murein5p5p) (periplasm) (EC 3.4.16.4), no gene assigned.
- H2O + two linked disacharide pentapeptide and tetrapeptide murein units (uncrosslinked, middle of chain) ⇌ D-Alanine + two linked disacharide tetrapeptide murein units (uncrosslinked, middle of chain) in the cytosol. murein D,D-carboxypeptidase (murein5p4p) (periplasm) (EC 3.4.16.4), no gene assigned.
- H2O + two linked disacharide pentapeptide and tripeptide murein units (uncrosslinked, middle of chain) ⇌ D-Alanine + two linked disacharide tetrapeptide and tripeptide murein units (uncrosslinked, middle of chain) in the cytosol. murein D,D-carboxypeptidase (murein5p3p) (periplasm) (EC 3.4.16.4), no gene assigned.
- H2O + two linked disacharide tetrapeptide and tripeptide murein units (uncrosslinked, middle of chain) ⇌ D-Alanine + two linked disacharide tripeptide murein units (uncrosslinked, middle of chain) in the cytosol. murein L,D-carboxypeptidase (murein4p3p) (periplasm) (EC 3.4.17.13), no gene assigned.
- H2O + two disacharide linked murein units, pentapeptide crosslinked tetrapeptide (A2pm->D-ala) (middle of chain) ⇌ two linked disacharide pentapeptide and tetrapeptide murein units (uncrosslinked, middle of chain) in the cytosol. murein D,D-endopeptidase (murein5px4p) (periplasm), no gene assigned.
- Undecaprenylphosphate + UDP-N-acetylmuramoyl-L-alanyl-D-glutamyl-L-lysyl-D-alanyl-D-alanine ⇌ UMP + N-acetylmuramoyl-L-alanyl-D-glutamyl-L-lysyl-D-alanyl-D-alanine-diphosphoundecaprenol in the cytosol. UDPMurAc(oyl-L-Ala-D-gamma-Glu-L-Lys-D-Ala-D-Ala):undecaprenyl- (EC 2.7.8.13), no gene assigned.
- UDP-N-acetylglucosamine + N-acetylmuramoyl-L-alanyl-D-glutamyl-L-lysyl-D-alanyl-D-alanine-diphosphoundecaprenol ⇌ UDP + Undecaprenyl-diphospho-N-acetylmuramoyl-(N-acetylglucosamine)-L-alanyl-D-glutamyl-L-lysyl-D-alanyl-D-alanine in the cytosol. UDP-N-acetylglucosamine-N-acetylmuramyl-(pentapeptide)pyrophosphoryl-undecaprenol N-acetylglucosamine transferase (EC 2.4.1.227), no gene assigned.
- ATP + NH3 + Undecaprenyl-diphospho-N-acetylmuramoyl-(N-acetylglucosamine)-L-alanyl-D-glutamyl-L-lysyl-D-alanyl-D-alanine → ADP + Phosphate + H+ + Undecaprenyl-diphospho-N-acetylmuramoyl-(N-acetylglucosamine)-L-alanyl-D-glutaminyl-L-lysyl-D-alanyl-D-alanine in the cytosol. Undecaprenyl-diphospho-N-acetylmuramoyl-(N-acetylglucosamine)- (EC 6.3.1.2), no gene assigned.
- NADH + H+ + L-Sorbose → NAD + L-Iditol in the cytosol. L-iditol:NAD+ 2-oxidoreductase (EC 1.1.1.14), no gene assigned.
- H2O + 5'-Ribonucleotide → Phosphate + H+ + Ribonucleoside in the cytosol. 5'-ribonucleotide phosphohydrolase (EC 3.1.3.5), no gene assigned.
- ATP + CoA + H+ + fa1 → PPi + AMP + fa1coa in the cytosol. FACOAL140(ISO) (EC 6.2.1.3), no gene assigned.
- ATP + CoA + H+ + fa4 → PPi + AMP + fa4coa in the cytosol. FACOAL150(anteiso) (EC 6.2.1.3), no gene assigned.
- ATP + CoA + H+ + fa3 → PPi + AMP + fa3coa in the cytosol. FACOAL150(ISO) (EC 6.2.1.3), no gene assigned.
- ATP + CoA + H+ + fa6 → PPi + AMP + fa6coa in the cytosol. FACOAL160(ISO) (EC 6.2.1.3), no gene assigned.
- ATP + CoA + H+ + fa12 → PPi + AMP + fa12coa in the cytosol. FACOAL170(anteiso) (EC 6.2.1.3), no gene assigned.
- ATP + CoA + H+ + fa11 → PPi + AMP + fa11coa in the cytosol. FACOAL170(ISO) (EC 6.2.1.3), no gene assigned.
- APS + trdrd → AMP + Sulfite + trdox in the cytosol. APSPTi (EC 1.8.4.10), no gene assigned.
- H2S2O3 + O-Acetyl-L-serine + trdrd → Acetate + Sulfite + L-Cysteine + trdox in the cytosol. cysteine synthase (Thiosulfate) (EC 4.2.99.8, 2.5.1.47, 2.5.1.49), no gene assigned.
- H2O2 + 2 Cl- + 2 RH ⇌ 2 H2O + 2 RCl in the cytosol. Chloride:hydrogen-peroxide oxidoreductase (EC 1.11.1.10), no gene assigned.
- NADH + NH3 + 2-Oxo acid → H2O + NAD + alpha-Amino acid in the cytosol. rxn05778 (EC 1.4.1.1, 1.4.1.2, 1.4.1.3, 1.4.1.4, 1.4.1.5, 1.4.1.7, 1.4.1.8, 1.4.1.9, 1.4.1.10, 1.4.1.12, 1.4.1.15, 1.4.1.19, 1.4.1.20), no gene assigned.
- NADPH + NH3 + 2-Oxo acid → H2O + NADP + alpha-Amino acid in the cytosol. rxn05779 (EC 1.4.1.1, 1.4.1.2, 1.4.1.3, 1.4.1.4, 1.4.1.5, 1.4.1.7, 1.4.1.8, 1.4.1.9, 1.4.1.10, 1.4.1.12, 1.4.1.15, 1.4.1.19, 1.4.1.20), no gene assigned.
- NADH + H+ + Ketone → NAD + Secondary alcohol in the cytosol. Secondary_alcohol:NAD+ oxidoreductase (EC 1.1.1.1), no gene assigned.
- H2O + Phosphate monoester → Phosphate + Alcohol + H+ in the cytosol. Orthophosphoric-monoester phosphohydrolase (alkaline optimum) (EC 3.1.3.1, 3.1.3.2), no gene assigned.
- 2 H2O + Lecithin → 2 Carboxylic acid + 2 H+ + Glycerophosphocholine in the cytosol. 2-Lysophosphatidylcholine acylhydrolase (EC 3.1.1.5), no gene assigned.
- H2O + Triglyceride → Carboxylic acid + H+ + 1,2-Diacyl-sn-glycerol in the cytosol. triacylglycerol acylhydrolase (EC 3.1.1.3, 3.1.1.34, 3.1.1.79), no gene assigned.
- H2O + 1,2-Diacyl-sn-glycerol → Carboxylic acid + H+ + 2-Glyceride in the cytosol. 1,2-Diacyl-sn-glycerol acylhydrolase (EC 3.1.1.3), no gene assigned.
- 1-Phosphatidyl-myo-inositol ⇌ D-myo-Inositol 1,2-cyclic phosphate + 1,2-Diacyl-sn-glycerol in the cytosol. 1-Phosphatidyl-D-myo-inositol inositolphosphohydrolase (EC 4.6.1.13), no gene assigned.
- NADH + H+ + Q → NAD + QH2 in the cytosol. NADH:ubiquinone oxidoreductase (EC 1.6.5.3), no gene assigned.
- Q + Reduced electron-transferring flavoprotein ⇌ QH2 + Electron-transferring flavoprotein in the cytosol. Electron-transferring-flavoprotein:ubiquinone oxidoreductase (EC 1.5.5.1), no gene assigned.
- H2O + Protein tyrosine phosphate → Phosphate + H+ + Protein tyrosine in the cytosol. Protein-tyrosine-phosphate phosphohydrolase (EC 3.1.3.48), no gene assigned.
- S-Adenosyl-L-methionine + DNA adenine → S-Adenosyl-homocysteine + H+ + DNA 6-methylaminopurine in the cytosol. rxn06285 (EC 2.1.1.72), no gene assigned.
- tRNA uridine → tRNA pseudouridine in the cytosol. tRNA-uridine uracilmutase (EC 5.4.99.12), no gene assigned.
- H2O + alpha-L-Fucoside → Alcohol + L-Fucose in the cytosol. alpha-L-fucoside fucohydrolase (EC 3.2.1.51), no gene assigned.
- (R)-3-Hydroxyacyl-CoA ⇌ H2O + cis-2,3-Dehydroacyl-CoA in the cytosol. (3R)-3-Hydroxyacyl-CoA hydro-lyase (EC 4.2.1.17), no gene assigned.
- 5-10-Methylenetetrahydrofolate + FADH2 + tRNA UpsiC → FAD + Tetrahydrofolate + tRNA TpsiC in the cytosol. 5,10-Methylenetetrahydrofolate:tRNA-UpsiC (EC 2.1.1.74), no gene assigned.
- Base Q + tRNA guanine → H+ + Guanine + tRNA queuine in the cytosol. tRNA-guanine:queuine tRNA-ribosyltransferase (EC 2.4.2.29), no gene assigned.
- H2O + (S)-2-Haloacid ⇌ 2 H+ + Halide + (R)-2-Hydroxyacid in the cytosol. (S)-2-haloacid halidohydrolase (EC 3.8.1.2, 3.8.1.10), no gene assigned.
- UDP-glucose + (Glycerophosphate)n ⇌ UDP + alpha-D-Glucosylpoly(glycerol phosphate) in the cytosol. UDPglucose:poly(glycerol-phosphate) alpha-D-glucosyltransferase (EC 2.4.1.52), no gene assigned.
- H2O + S-(2-Hydroxyacyl)glutathione → GSH + 2-Hydroxy carboxylate in the cytosol. S-(2-Hydroxyacyl)glutathione hydrolase (EC 3.1.2.6), no gene assigned.
- 2 GSH + 2 H+ + Arsenate ⇌ H2O + Oxidized glutathione + Arsenite in the cytosol. arsenate reductase (EC 1.20.4.1), no gene assigned.
- H2O + N-Substituted aminoacyl-tRNA → H+ + tRNA + N-Substituted amino acid in the cytosol. Aminoacyl-tRNA aminoacylhydrolase (EC 3.1.1.29), no gene assigned.
- Ribonucleoside triphosphate + trdrd → H2O + 2'-Deoxyribonucleoside triphosphate + trdox in the cytosol. 2'-Deoxyribonucleoside triphosphate:oxydized-thioredoxin (EC 1.17.4.2), no gene assigned.
- H2O + DGDG → Galactose + MGDG in the cytosol. Digalactosyl-diacylglycerol galactohydrolase (EC 3.2.1.22), no gene assigned.
- ATP + H+ + BIOT + Apo-[acetyl-CoA carboxylase] → PPi + AMP + Holo-[acetyl-CoA carboxylase] in the cytosol. Biotin:apo-[acetyl-CoA:carbondioxide ligase (ADP-forming)] ligase (EC 6.3.4.15), no gene assigned.
- H2O + GM1 → Galactose + GM2 in the cytosol. D-Galactosyl-N-acetyl-D-galactosaminyl-(N-acetylneuraminyl)-D- (EC 3.2.1.23), no gene assigned.
- S-Adenosyl-L-methionine + Dihydroflavodoxin + [Formate C-acetyltransferase]-glycine ⇌ L-Methionine + 5'-Deoxyadenosine + Flavodoxin semiquinone + [Formate C-acetyltransferase]-glycin-2-yl radical in the cytosol. Formate acetyltransferase-glycine (EC 1.97.1.4), no gene assigned.
- H2O + Cyanoglycoside → D-Glucose + Cyanohydrin in the cytosol. Cyanoglycoside glucohydrolase (EC 3.2.1.21), no gene assigned.
- cis-3-Chloro-2-propene-1-ol → 2 H+ + cis-3-Chloroallyl aldehyde in the cytosol. rxn06889 (EC 1.1.1.1), no gene assigned.
- 2 H+ + O2- + Reduced rubredoxin ⇌ H2O2 + Oxidized rubredoxin in the cytosol. rubredoxin:superoxide oxidoreductase (EC 1.15.1.2), no gene assigned.
- H2O + Amide → NH3 + Carboxylic acid in the cytosol. rxn07056 (EC 3.5.1.1, 3.5.1.2, 3.5.1.3, 3.5.1.4, 3.5.1.5, 3.5.1.6, 3.5.1.12, 3.5.1.19, 3.5.1.20, 3.5.1.29, 3.5.1.30, 3.5.1.35, 3.5.1.38, 3.5.1.42, 3.5.1.43, 3.5.1.44), no gene assigned.
- AMP + Riboflavin cyclic-4',5'-phosphate → FAD in the cytosol. FAD AMP-lyase (cyclic-FMN-forming) (EC 4.6.1.15), no gene assigned.
- 2 GTP ⇌ 2 PPi + cdiGMP in the cytosol. rxn07846 (EC 4.6.1.-), no gene assigned.
- NADPH + H+ + 3-oxo-cis-dodec-5-enoyl-[acyl-carrier protein] → NADP + (R)-3-hydroxy-cis-dodec-5-enoyl-[acyl-carrier protein] in the cytosol. 3-oxoacyl-[acyl-carrier-protein] reductase (n-C12:1) (EC 1.1.1.100), no gene assigned.
- NADPH + H+ + 3-oxo-cis-myristol-7-eoyl-[acyl-carrier protein] → NADP + (R)-3-hydroxy-cis-myristol-7-eoyl-[acyl-carrier protein] in the cytosol. 3-oxoacyl-[acyl-carrier-protein] reductase (n-C14:1) (EC 1.1.1.100), no gene assigned.
- NADPH + H+ + 3-oxo-cis-palm-9-eoyl-[acyl-carrier protein] → NADP + (R)-3-hydroxy-cis-palm-9-eoyl-[acyl-carrier protein] in the cytosol. 3-oxoacyl-[acyl-carrier-protein] reductase (n-C16:1) (EC 1.1.1.100), no gene assigned.
- NADPH + H+ + 3-Oxooctadecanoyl-[acyl-carrier protein] → NADP + R-3-Hydroxyoctadecanoyl-acyl-carrierprotein- in the cytosol. 3-oxoacyl-[acyl-carrier-protein] reductase (n-C18:0) (EC 1.1.1.100), no gene assigned.
- NADPH + H+ + 3-oxo-cis-vacc-11-enoyl-[acyl-carrier protein] → NADP + (R)-3-hydroxy-cis-vacc-11-enoyl-[acyl-carrier protein] in the cytosol. 3-oxoacyl-[acyl-carrier-protein] reductase (n-C18:1) (EC 1.1.1.100), no gene assigned.
- NADPH + H+ + Acetoacetyl-ACP → NADP + (R)-3-Hydroxyacyl-[acyl-carrier protein] in the cytosol. 3-oxoacyl-[acyl-carrier-protein] reductase (n-C4:0) (EC 1.1.1.100), no gene assigned.
- ATP + 1,2-Diacyl-sn-glycerol didodecanoyl → ADP + 1,2-didodecanoyl-sn-glycerol 3-phosphate in the cytosol. diacylglycerol kinase (n-C12:0) (EC 2.7.1.107), no gene assigned.
- ATP + 1,2-Diacyl-sn-glycerol ditetradecanoyl → ADP + 1,2-ditetradecanoyl-sn-glycerol 3-phosphate in the cytosol. diacylglycerol kinase (n-C14:0) (EC 2.7.1.107), no gene assigned.
- ATP + 1,2-Diacyl-sn-glycerol ditetradec-7-enoyl → ADP + 1,2-ditetradec-7-enoyl-sn-glycerol 3-phosphate in the cytosol. diacylglycerol kinase (n-C14:1) (EC 2.7.1.107), no gene assigned.
- ATP + 1,2-Diacyl-sn-glycerol dihexadecanoyl → ADP + 1,2-dihexadecanoyl-sn-glycerol 3-phosphate in the cytosol. diacylglycerol kinase (n-C16:0) (EC 2.7.1.107), no gene assigned.
- ATP + 1,2-Diacyl-sn-glycerol dihexadec-9-enoyl → ADP + 1,2-dihexadec-9-enoyl-sn-glycerol 3-phosphate in the cytosol. diacylglycerol kinase (n-C16:1) (EC 2.7.1.107), no gene assigned.
- ATP + 1,2-Diacyl-sn-glycerol dioctadecanoyl → ADP + 1,2-dioctadecanoyl-sn-glycerol 3-phosphate in the cytosol. diacylglycerol kinase (n-C18:0) (EC 2.7.1.107), no gene assigned.
- ATP + 1,2-Diacyl-sn-glycerol dioctadec-11-enoyl → ADP + 1,2-dioctadec-11-enoyl-sn-glycerol 3-phosphate in the cytosol. diacylglycerol kinase (n-C18:1) (EC 2.7.1.107), no gene assigned.
- H2O + (2E)-Octadecenoyl-CoA → (S)-3-Hydroxyoctadecanoyl-CoA in the cytosol. 3-hydroxyacyl-CoA dehydratase (3-hydroxyoctadecanoyl-CoA) (EC 4.2.1.17), no gene assigned.
- ATP + CoA + H+ + Decanoate → PPi + AMP + Decanoyl-CoA in the cytosol. fatty-acid-CoA ligase (decanoate transport via vectoral Co-A coupling) (EC 6.2.1.3), no gene assigned.
- ATP + CoA + H+ + Hexanoate → PPi + AMP + Hexanoyl-CoA in the cytosol. fatty-acid-CoA ligase (hexanoate transport via vectoral Co-A coupling) (EC 6.2.1.3), no gene assigned.
- ATP + CoA + H+ + octanoate → PPi + AMP + Octanoyl-CoA in the cytosol. fatty-acid-CoA ligase (octanoate transport via vectoral Co-A coupling) (EC 6.2.1.3), no gene assigned.
- H2O + Glycerophosphoserine → L-Serine + Glycerol-3-phosphate in the cytosol. Glycerophosphodiester phosphodiesterase (Glycerophosphoserine) (EC 3.1.4.46), no gene assigned.
- H2O + 1-Acyl-sn-glycero-3-phosphoethanolamine dodecanoyl → H+ + Glycerophosphoethanolamine + ddca in the cytosol. Lysophospholipase L1 (2-acylglycerophosphoethanolamine, n-C12:0) (periplasm) (EC 3.1.1.5), no gene assigned.
- H2O + 1-Acyl-sn-glycero-3-phosphoethanolamine tetradecanoyl → H+ + Glycerophosphoethanolamine + Myristic acid in the cytosol. Lysophospholipase L1 (2-acylglycerophosphoethanolamine, n-C14:0) (periplasm) (EC 3.1.1.5), no gene assigned.
- H2O + 1-Acyl-sn-glycero-3-phosphoethanolamine tetradec-7-enoyl → H+ + Glycerophosphoethanolamine + tetradecenoate in the cytosol. Lysophospholipase L1 (2-acylglycerophosphoethanolamine, n-C14:1) (periplasm) (EC 3.1.1.5), no gene assigned.
- H2O + 1-Acyl-sn-glycero-3-phosphoethanolamine hexadecanoyl → H+ + Palmitate + Glycerophosphoethanolamine in the cytosol. Lysophospholipase L1 (2-acylglycerophosphoethanolamine, n-C16:0) (periplasm) (EC 3.1.1.5), no gene assigned.
- H2O + 1-Acyl-sn-glycero-3-phosphoethanolamine hexadec-9-enoyl → H+ + Glycerophosphoethanolamine + hexadecenoate in the cytosol. Lysophospholipase L1 (2-acylglycerophosphoethanolamine, n-C16:1) (periplasm) (EC 3.1.1.5), no gene assigned.
- H2O + H+ + L-2-Lysophosphatidylethanolamine → Glycerophosphoethanolamine + ocdca in the cytosol. Lysophospholipase L1 (2-acylglycerophosphoethanolamine, n-C18:0) (periplasm) (EC 3.1.1.5), no gene assigned.
- H2O + L-2-Lysophosphatidylethanolamine → H+ + Glycerophosphoethanolamine + octadecenoate in the cytosol. Lysophospholipase L1 (2-acylglycerophosphoethanolamine, n-C18:1) (periplasm) (EC 3.1.1.5), no gene assigned.
- H2O + 1-Acyl-sn-glycero-3-phosphoglycerol dodecanoyl → H+ + ddca + Glycerophosphoglycerol in the cytosol. Lysophospholipase L1 (2-acylglycerophosphoglycerol, n-C12:0) (periplasm) (EC 3.1.1.5), no gene assigned.
- H2O + Glycerophosphoglycerol → Glycerol-3-phosphate + Glycerol in the cytosol. Glycerophosphodiester phosphodiesterase (Glycerophosphoglycerol) (EC 3.1.4.46), no gene assigned.
- H2O + 1-Acyl-sn-glycero-3-phosphoglycerol tetradecanoyl → H+ + Glycerophosphoglycerol + Myristic acid in the cytosol. Lysophospholipase L1 (2-acylglycerophosphoglycerol, n-C14:0) (periplasm) (EC 3.1.1.5), no gene assigned.
- H2O + 1-Acyl-sn-glycero-3-phosphoglycerol tetradec-7-enoyl → H+ + Glycerophosphoglycerol + tetradecenoate in the cytosol. Lysophospholipase L1 (2-acylglycerophosphoglycerol, n-C14:1) (periplasm) (EC 3.1.1.5), no gene assigned.
- H2O + 1-Acyl-sn-glycero-3-phosphoglycerol hexadecanoyl → H+ + Palmitate + Glycerophosphoglycerol in the cytosol. Lysophospholipase L1 (2-acylglycerophosphoglycerol, n-C16:0) (periplasm) (EC 3.1.1.5), no gene assigned.
- H2O + 1-Acyl-sn-glycero-3-phosphoglycerol hexadec-9-enoyl → H+ + Glycerophosphoglycerol + hexadecenoate in the cytosol. Lysophospholipase L1 (2-acylglycerophosphoglycerol, n-C16:1) (periplasm) (EC 3.1.1.5), no gene assigned.
- H2O + 1-Acyl-sn-glycero-3-phosphoglycerol octadecanoyl → H+ + ocdca + Glycerophosphoglycerol in the cytosol. Lysophospholipase L1 (2-acylglycerophosphoglycerol, n-C18:0) (periplasm) (EC 3.1.1.5), no gene assigned.
- H2O + 1-Acyl-sn-glycero-3-phosphoglycerol octadec-11-enoyl → H+ + Glycerophosphoglycerol + octadecenoate in the cytosol. Lysophospholipase L1 (2-acylglycerophosphoglycerol, n-C18:1) (periplasm) (EC 3.1.1.5), no gene assigned.
- H2O + 2-dodecanoyl-sn-glycerol 3-phosphate → H+ + Glycerol-3-phosphate + ddca in the cytosol. Lysophospholipase L2 (2-acylglycerophosphotidate, n-C12:0) (EC 3.1.1.5), no gene assigned.
- H2O + 2-tetradecanoyl-sn-glycerol 3-phosphate → H+ + Glycerol-3-phosphate + Myristic acid in the cytosol. Lysophospholipase L2 (2-acylglycerophosphotidate, n-C14:0) (EC 3.1.1.5), no gene assigned.
- H2O + 2-tetradec-7-enoyl-sn-glycerol 3-phosphate → H+ + Glycerol-3-phosphate + tetradecenoate in the cytosol. Lysophospholipase L2 (2-acylglycerophosphotidate, n-C14:1) (EC 3.1.1.5), no gene assigned.
- H2O + 2-hexadecanoyl-sn-glycerol 3-phosphate → H+ + Glycerol-3-phosphate + Palmitate in the cytosol. Lysophospholipase L2 (2-acylglycerophosphotidate, n-C16:0) (EC 3.1.1.5), no gene assigned.
- H2O + 2-hexadec-9-enoyl-sn-glycerol 3-phosphate → H+ + Glycerol-3-phosphate + hexadecenoate in the cytosol. Lysophospholipase L2 (2-acylglycerophosphotidate, n-C16:1) (EC 3.1.1.5), no gene assigned.
- H2O + 2-octadecanoyl-sn-glycerol 3-phosphate → H+ + Glycerol-3-phosphate + ocdca in the cytosol. Lysophospholipase L2 (2-acylglycerophosphotidate, n-C18:0) (EC 3.1.1.5), no gene assigned.
- H2O + 2-octadec-11-enoyl-sn-glycerol 3-phosphate → H+ + Glycerol-3-phosphate + octadecenoate in the cytosol. Lysophospholipase L2 (2-acylglycerophosphotidate, n-C18:1) (EC 3.1.1.5), no gene assigned.
- H2O + 2-Acyl-sn-glycero-3-phosphoethanolamine dodecanoyl → H+ + Glycerophosphoethanolamine + ddca in the cytosol. Lysophospholipase L2 (2-acylglycerophosphoethanolamine, n-C12:0) (EC 3.1.1.5), no gene assigned.
- H2O + 2-Acyl-sn-glycero-3-phosphoethanolamine tetradecanoyl → H+ + Glycerophosphoethanolamine + Myristic acid in the cytosol. Lysophospholipase L2 (2-acylglycerophosphoethanolamine, n-C14:0) (EC 3.1.1.5), no gene assigned.
- H2O + 2-Acyl-sn-glycero-3-phosphoethanolamine tetradec-7-enoyl → H+ + Glycerophosphoethanolamine + tetradecenoate in the cytosol. Lysophospholipase L2 (2-acylglycerophosphoethanolamine, n-C14:1) (EC 3.1.1.5), no gene assigned.
- H2O + 2-Acyl-sn-glycero-3-phosphoethanolamine (n-C16:0) → H+ + Palmitate + Glycerophosphoethanolamine in the cytosol. Lysophospholipase L2 (2-acylglycerophosphoethanolamine, n-C16:0) (EC 3.1.1.5), no gene assigned.
- H2O + 2-Acyl-sn-glycero-3-phosphoethanolamine hexadec-9-enoyl → H+ + Glycerophosphoethanolamine + hexadecenoate in the cytosol. Lysophospholipase L2 (2-acylglycerophosphoethanolamine, n-C16:1) (EC 3.1.1.5), no gene assigned.
- H2O + 2-Acyl-sn-glycero-3-phosphoethanolamine (n-C18:0) → H+ + Glycerophosphoethanolamine + ocdca in the cytosol. Lysophospholipase L2 (2-acylglycerophosphoethanolamine, n-C18:0) (EC 3.1.1.5), no gene assigned.
- H2O + 2-Acyl-sn-glycero-3-phosphoethanolamine octadec-11-enoyl → H+ + Glycerophosphoethanolamine + octadecenoate in the cytosol. Lysophospholipase L2 (2-acylglycerophosphoethanolamine, n-C18:1) (EC 3.1.1.5), no gene assigned.
- H2O + 2-Acyl-sn-glycero-3-phosphoglycerol dodecanoyl → H+ + ddca + Glycerophosphoglycerol in the cytosol. Lysophospholipase L2 (2-acylglycerophosphoglycerol, n-C12:0) (EC 3.1.1.5), no gene assigned.
- H2O + 2-Acyl-sn-glycero-3-phosphoglycerol tetradecanoyl → H+ + Glycerophosphoglycerol + Myristic acid in the cytosol. Lysophospholipase L2 (2-acylglycerophosphoglycerol, n-C14:0) (EC 3.1.1.5), no gene assigned.
- H2O + 2-Acyl-sn-glycero-3-phosphoglycerol tetradec-7-enoyl → H+ + Glycerophosphoglycerol + tetradecenoate in the cytosol. Lysophospholipase L2 (2-acylglycerophosphoglycerol, n-C14:1) (EC 3.1.1.5), no gene assigned.
- H2O + 2-Acyl-sn-glycero-3-phosphoglycerol hexadecanoyl → H+ + Palmitate + Glycerophosphoglycerol in the cytosol. Lysophospholipase L2 (2-acylglycerophosphoglycerol, n-C16:0) (EC 3.1.1.5), no gene assigned.
- H2O + 2-Acyl-sn-glycero-3-phosphoglycerol hexadec-9-enoyl → H+ + Glycerophosphoglycerol + hexadecenoate in the cytosol. Lysophospholipase L2 (2-acylglycerophosphoglycerol, n-C16:1) (EC 3.1.1.5), no gene assigned.
- H2O + 2-Acyl-sn-glycero-3-phosphoglycerol octadecanoyl → H+ + ocdca + Glycerophosphoglycerol in the cytosol. Lysophospholipase L2 (2-acylglycerophosphoglycerol, n-C18:0) (EC 3.1.1.5), no gene assigned.
- H2O + 2-Acyl-sn-glycero-3-phosphoglycerol octadec-11-enoyl → H+ + Glycerophosphoglycerol + octadecenoate in the cytosol. Lysophospholipase L2 (2-acylglycerophosphoglycerol, n-C18:1) (EC 3.1.1.5), no gene assigned.
- ATP + L-Lysine + H+ + tRNA(Lys) → PPi + AMP + L-Lysine-tRNA (Lys) in the cytosol. Lysyl-tRNA synthetase (EC 6.1.1.6), no gene assigned.
- H2O + two disacharide linked murein units, pentapeptide crosslinked tetrapeptide (A2pm->D-ala) (middle of chain) ⇌ Ala-Ala + two disacharide linked murein units, tripeptide crosslinked tetrapeptide (A2pm->D-ala) (middle of chain) in the cytosol. murein L,D-carboxypeptidase (murein5px4p) (periplasm) (EC 3.4.17.13), no gene assigned.
- H2O + two linked disacharide pentapeptide murein units (uncrosslinked, middle of chain) ⇌ Ala-Ala + two linked disacharide pentapeptide and tripeptide murein units (uncrosslinked, middle of chain) in the cytosol. murein L,D-carboxypeptidase (murein5p5p) (periplasm) (EC 3.4.17.13), no gene assigned.
- H2O + dIMP → Phosphate + H+ + Deoxyinosine in the cytosol. 5'-nucleotidase (dIMP) (EC 3.1.3.5), no gene assigned.
- H2O + GTP → H+ + Guanosine + Triphosphate in the cytosol. Nucleoside triphosphate tripolyhydrolase (EC 3.1.5.1), no gene assigned.
- 3-phosphoadenylylsulfate + glutaredoxin (reduced) → Adenosine 3-5-bisphosphate + Sulfite + glutaredoxin (oxidized) in the cytosol. phosphoadenylyl-sulfate reductase (glutaredoxin) (EC 1.8.4.8), no gene assigned.
- H2O + Adenosine 3-5-bisphosphate → Phosphate + AMP + H+ in the cytosol. Adenosine 3',5'-bisphosphate 3'(2')-phosphohydrolase (EC 3.1.3.7), no gene assigned.
- NADH + H+ + L-Sorbose → NAD + D-Gulitol in the cytosol. L-sorbitol dehydrogenase (L-sorbose-producing) (EC 1.1.1.14), no gene assigned.
- Amylose ⇌ Glycogen in the cytosol. 1,4-alpha-glucan branching enzyme (EC 2.4.1.18), no gene assigned.
- Phosphate + H+ + Glycogen ⇌ Glucose-1-phosphate + glycogen(n-1) in the cytosol. cpd00155 phosphorylase (EC 2.4.1.1), no gene assigned.
- Phosphate + H+ + branching glycogen ⇌ Glucose-1-phosphate + glycogen(n-1)branch in the cytosol. glycogen phosphorylase (EC 2.4.1.1), no gene assigned.
- ADPglucose + glycogen(n-1) ⇌ ADP + Glycogen in the cytosol. glycogen synthase (ADPGlc) (EC 2.4.1.21), no gene assigned.
- Glycogen ⇌ branching glycogen in the cytosol. 1,4-alpha-glucan branching enzyme (glycogen -> bglycogen) (EC 2.4.1.18), no gene assigned.
- ATP + CoA + H+ + hexacosanoate → PPi + AMP + Hexacosanoyl-CoA in the cytosol. fatty-acid--CoA ligase (n-C26:0), peroxisomal (EC 6.2.1.3), no gene assigned.
- ATP + CoA + H+ + tetracosanoate → PPi + AMP + Lignoceroyl-CoA in the cytosol. fatty-acid--CoA ligase (n-C24:0), peroxisomal (EC 6.2.1.3), no gene assigned.
- ATP + CoA + H+ + octadecynoate → PPi + AMP + Octadecynoyl-CoA in the cytosol. fatty-acid--CoA ligase (octadecynoate) (EC 6.2.1.3), no gene assigned.
- H2O + trans-Hexacos-2-enoyl-CoA ⇌ (S)-3-Hydroxyhexacosyl-CoA in the cytosol. 3-hydroxyacyl-CoA dehydratase (3-hydroxyhexacosyl-CoA), peroxisomal (EC 4.2.1.17), no gene assigned.
- AIR → Phosphate + Glycolaldehyde + Toxopyrimidine in the cytosol. 4-amino-5-hydroxymethyl-2-methylpyrimidine synthetase, no gene assigned.
- S-Adenosyl-L-methionine + Cytosine → S-Adenosyl-homocysteine + H+ + 5-Methylcytosine in the cytosol. cytosine 5-methyltransferase (EC 2.1.1.37), no gene assigned.
- Starch ⇌ Dextrin in the cytosol. alpha-amylase (EC 3.2.1.1), no gene assigned.
- 2 H2O + Arabinan ⇌ 3 L-Arabinose in the cytosol. alpha-N-arabinofuranosidase (EC 3.2.1.55), no gene assigned.
- ATP + CoA + Fatty acid (Iso-C16:1) → PPi + AMP + Iso-C16:1 CoA in the cytosol. fatty-acid--CoA ligase (Iso-C16:1) (EC 6.2.1.3), no gene assigned.
- ATP + CoA + Fatty acid (Anteiso-C17:1) → PPi + AMP + Anteiso-C17:1 CoA in the cytosol. fatty-acid--CoA ligase (anteiso-C17:1) (EC 6.2.1.3), no gene assigned.
- ATP + CoA + Fatty acid (Iso-C17:1) → PPi + AMP + Iso-C17:1 CoA in the cytosol. fatty-acid--CoA ligase (Iso-C17:1) (EC 6.2.1.3), no gene assigned.
- H2O + CMP + H+ → NH3 + UMP in the cytosol. dCMP deaminase (CMP) (EC 3.5.4.12), no gene assigned.
- NAD + GTP → NADP + GDP in the cytosol. NAD kinase (GTP) (EC 2.7.1.23), no gene assigned.
- NAD + dGTP → NADP + dGDP in the cytosol. NAD kinase (dGTP) (EC 2.7.1.23), no gene assigned.
- NAD + TTP → NADP + dTDP in the cytosol. NAD kinase (dTTP) (EC 2.7.1.23), no gene assigned.
- 45 CDPglycerol + N-Acetyl-beta-D-mannosaminyl-1,4-N-acetyl-D- glucosaminyldiphosphoundecaprenol → 45 CMP + Prenol-45n teichoic acid in the cytosol. CDP-glycerol:poly(glycerophosphate) glycerophosphotransferase (EC 2.7.8.12), no gene assigned.
- 45 UDP-glucose + Prenol-45n teichoic acid → 45 UDP + Prenol-45n teichoic acid-glucose substituted in the cytosol. Poly(glycerol-phosphate) alpha-glucosyltransferase (EC 2.4.1.52), no gene assigned.
- ATP + 1,2-Diisoheptadecanoyl-sn-glycerol → ADP + 1,2-diisoheptadecanoyl-sn-glycerol 3-phosphate in the cytosol. isoheptadecanoyl-Diacylglycerol kinase (EC 2.7.1.107), no gene assigned.
- ATP + 1,2-Dianteisoheptadecanoyl-sn-glycerol → ADP + 1,2-dianteisoheptadecanoyl-sn-glycerol 3-phosphate in the cytosol. anteisoheptadecanoyl-Diacylglycerol kinase (EC 2.7.1.107), no gene assigned.
- ATP + 1,2-Diisotetradecanoyl-sn-glycerol → ADP + 1,2-diisotetradecanoyl-sn-glycerol 3-phosphate in the cytosol. isotetradecanoyl-Diacylglycerol kinase (EC 2.7.1.107), no gene assigned.
- ATP + 1,2-Diisopentadecanoyl-sn-glycerol → ADP + 1,2-diisopentadecanoyl-sn-glycerol 3-phosphate in the cytosol. isopentadecanoyl-Diacylglycerol kinase (EC 2.7.1.107), no gene assigned.
- ATP + 1,2-Dianteisopentadecanoyl-sn-glycerol → ADP + 1,2-dianteisopentadecanoyl-sn-glycerol 3-phosphate in the cytosol. anteisopentadecanoyl-Diacylglycerol kinase (EC 2.7.1.107), no gene assigned.
- ATP + 1,2-Diisohexadecanoyl-sn-glycerol → ADP + 1,2-diisohexadecanoyl-sn-glycerol 3-phosphate in the cytosol. isohexadecanoyl-Diacylglycerol kinase (EC 2.7.1.107), no gene assigned.
- 24 CDPglycerol + Diglucosyl-1,2 dipalmitoylglycerol → 24 CMP + Palmitoyllipoteichoic acid (n=24), linked, unsubstituted in the cytosol. palmitoyl-lipoteichoic acid synthesis (n=24), linked, unsubstituted (EC 2.7.8.12), no gene assigned.
- 24 UDP-glucose + Palmitoyllipoteichoic acid (n=24), linked, unsubstituted → 24 UDP + Palmitoyllipoteichoic acid (n=24), linked, glucose substituted in the cytosol. palmitoyl-lipoteichoic acid synthesis (n=24), linked, glucose substituted (EC 2.4.1.52), no gene assigned.
- 24 CDPglycerol + Diglucosyl-1,2 dimyristoylglycerol → 24 CMP + Myristoyllipoteichoic acid (n=24), linked, unsubstituted in the cytosol. myristoyl-lipoteichoic acid synthesis (n=24), linked, unsubstituted (EC 2.7.8.12), no gene assigned.
- 24 UDP-glucose + Myristoyllipoteichoic acid (n=24), linked, unsubstituted → 24 UDP + Myristoyllipoteichoic acid (n=24), linked, glucose substituted in the cytosol. myristoyl-lipoteichoic acid synthesis (n=24), linked, glucose substituted (EC 2.4.1.52), no gene assigned.
- 24 CDPglycerol + Diglucosyl-1,2 distearoylglycerol → 24 CMP + Stearoyllipoteichoic acid (n=24), linked, unsubstituted in the cytosol. stearoyl-lipoteichoic acid synthesis (n=24), linked, unsubstituted (EC 2.7.8.12), no gene assigned.
- 24 UDP-glucose + Stearoyllipoteichoic acid (n=24), linked, unsubstituted → 24 UDP + Stearoyllipoteichoic acid (n=24), linked, glucose substituted in the cytosol. stearoyl-lipoteichoic acid synthesis (n=24), linked, glucose substituted (EC 2.4.1.52), no gene assigned.
- 24 CDPglycerol + Diglucosyl-1,2 diisoheptadecanoylglycerol → 24 CMP + Isoheptadecanoyllipoteichoic acid (n=24), linked, unsubstituted in the cytosol. isoheptadecanoyl-lipoteichoic acid synthesis (n=24), linked, unsubstituted (EC 2.7.8.12), no gene assigned.
- 24 UDP-glucose + Isoheptadecanoyllipoteichoic acid (n=24), linked, unsubstituted → 24 UDP + Isoheptadecanoyllipoteichoic acid (n=24), linked, glucose substituted in the cytosol. isoheptadecanoyl-lipoteichoic acid synthesis (n=24), linked, glucose substituted (EC 2.4.1.52), no gene assigned.
- 24 CDPglycerol + Diglucosyl-1,2 dianteisoheptadecanoylglycerol → 24 CMP + Anteisoheptadecanoyllipoteichoic acid (n=24), linked, unsubstituted in the cytosol. anteisoheptadecanoyl-lipoteichoic acid synthesis (n=24), linked, unsubstituted (EC 2.7.8.12), no gene assigned.
- 24 UDP-glucose + Anteisoheptadecanoyllipoteichoic acid (n=24), linked, unsubstituted → 24 UDP + Anteisoheptadecanoyllipoteichoic acid (n=24), linked, glucose substituted in the cytosol. anteisoheptadecanoyl-lipoteichoic acid synthesis (n=24), linked, glucose substituted (EC 2.4.1.52), no gene assigned.
- 24 CDPglycerol + Diglucosyl-1,2 diisotetradecanoylglycerol → 24 CMP + Isotetradecanoyllipoteichoic acid (n=24), linked, unsubstituted in the cytosol. isotetradecanoyl-lipoteichoic acid synthesis (n=24), linked, unsubstituted (EC 2.7.8.12), no gene assigned.
- 24 UDP-glucose + Isotetradecanoyllipoteichoic acid (n=24), linked, unsubstituted → 24 UDP + Isotetradecanoyllipoteichoic acid (n=24), linked, glucose substituted in the cytosol. isotetradecanoyl-lipoteichoic acid synthesis (n=24), linked, glucose substituted (EC 2.4.1.52), no gene assigned.
- 24 CDPglycerol + Diglucosyl-1,2 diisopentadecanoylglycerol → 24 CMP + Isopentadecanoyllipoteichoic acid (n=24), linked, unsubstituted in the cytosol. isopentadecanoyl-lipoteichoic acid synthesis (n=24), linked, unsubstituted (EC 2.7.8.12), no gene assigned.
- 24 UDP-glucose + Isopentadecanoyllipoteichoic acid (n=24), linked, unsubstituted → 24 UDP + Isopentadecanoyllipoteichoic acid (n=24), linked, glucose substituted in the cytosol. isopentadecanoyl-lipoteichoic acid synthesis (n=24), linked, glucose substituted (EC 2.4.1.52), no gene assigned.
- 24 CDPglycerol + Diglucosyl-1,2 dianteisopentadecanoylglycerol → 24 CMP + Anteisopentadecanoyllipoteichoic acid (n=24), linked, unsubstituted in the cytosol. anteisopentadecanoyl-lipoteichoic acid synthesis (n=24), linked, unsubstituted (EC 2.7.8.12), no gene assigned.
- 24 UDP-glucose + Anteisopentadecanoyllipoteichoic acid (n=24), linked, unsubstituted → 24 UDP + Anteisopentadecanoyllipoteichoic acid (n=24), linked, glucose substituted in the cytosol. anteisopentadecanoyl-lipoteichoic acid synthesis (n=24), linked, glucose substituted (EC 2.4.1.52), no gene assigned.
- 24 CDPglycerol + Diglucosyl-1,2 diisohexadecanoylglycerol → 24 CMP + Isohexadecanoyllipoteichoic acid (n=24), linked, unsubstituted in the cytosol. isohexadecanoyl-lipoteichoic acid synthesis (n=24), linked, unsubstituted (EC 2.7.8.12), no gene assigned.
- 24 UDP-glucose + Isohexadecanoyllipoteichoic acid (n=24), linked, unsubstituted → 24 UDP + Isohexadecanoyllipoteichoic acid (n=24), linked, glucose substituted in the cytosol. isohexadecanoyl-lipoteichoic acid synthesis (n=24), linked, glucose substituted (EC 2.4.1.52), no gene assigned.
- ATP + CoA + H+ + fa1 → PPi + AMP + Iso-C14:0 CoA in the cytosol. fatty-acid--CoA ligase (Iso-C14:0) (EC 6.2.1.3), no gene assigned.
- ATP + CoA + H+ + fa4 → PPi + AMP + Anteiso-C15:0 CoA in the cytosol. fatty-acid--CoA ligase (anteiso-C15:0) (EC 6.2.1.3), no gene assigned.
- ATP + CoA + H+ + fa3 → PPi + AMP + Iso-C15:0 CoA in the cytosol. fatty-acid--CoA ligase (Iso-C15:0) (EC 6.2.1.3), no gene assigned.
- ATP + CoA + H+ + fa6 → PPi + AMP + Iso-C16:0 CoA in the cytosol. fatty-acid--CoA ligase (Iso-C16:0) (EC 6.2.1.3), no gene assigned.
- ATP + CoA + H+ + fa12 → PPi + AMP + Anteiso-C17:0 CoA in the cytosol. fatty-acid--CoA ligase (anteiso-C17:0) (EC 6.2.1.3), no gene assigned.
- ATP + CoA + H+ + fa11 → PPi + AMP + Iso-C17:0 CoA in the cytosol. fatty-acid--CoA ligase (Iso-C17:0) (EC 6.2.1.3), no gene assigned.
- S-Adenosyl-L-methionine + tRNA guanine → S-Adenosyl-homocysteine + H+ + tRNA containing N1-methylguanine in the cytosol. S-Adenosyl-L-methionine:tRNA (guanine-N1-)-methyltransferase (EC 2.1.1.31), no gene assigned.
- S-Adenosyl-L-methionine + tRNA guanine → S-Adenosyl-homocysteine + H+ + tRNA containing 2'-O-methylguanosine in the cytosol. S-Adenosyl-L-methionine:tRNA (guanosine-2'-O-)-methyltransferase (EC 2.1.1.34), no gene assigned.
- Fe2+ + Protoporphyrin ⇌ Heme + 2 H+ in the cytosol. ferrochelatase, no gene assigned.
- PPi + AICAR ⇌ PRPP + C04051 in the cytosol. adenine phosphoribosyltransferase (EC 2.4.2.7), no gene assigned.
- H2O + Crotonyl-CoA ⇌ 3-Hydroxybutyryl-CoA in the cytosol. 3-Hydroxybutyryl-CoA-hydratase, no gene assigned.
- NAD + 3-Hydroxybutyryl-CoA ⇌ NADH + H+ + Acetoacetyl-CoA in the cytosol. 3-Hydroxybutyryl-CoA-reductase, no gene assigned.
- NADP + H+ + ferrodoxin (reduced form 4:2) ⇌ NADPH + ferrodoxin (oxidized form 4:2) in the cytosol. ferredoxin-NADP reductase (EC 1.18.1.2), no gene assigned.
- 2 Undecaprenyl-diphospho-N-acetylmuramoyl--N-acetylglucosamine-L-ala-D-glu-meso-2-6-diaminopimeloyl-D-ala-D-ala → 2 H+ + 2 Bactoprenyl diphosphate + two linked disacharide pentapeptide murein units (uncrosslinked, middle of chain) in the cytosol. Peptidoglycan subunit synthesis, no gene assigned.
- ATP + N-Acetyl-D-hexosamine ⇌ ADP + N-Acetyl-alpha-D-hexosamine 1-phosphate in the cytosol. ATP:N-acetyl-D-hexosamine 1-phosphotransferase (EC 2.7.1.162), no gene assigned.
- ATP + tRNA uridine + C15812 ⇌ PPi + AMP + C15811 + tRNA containing s2U in the cytosol. [enzyme]-S-sulfanylcysteine:tRNA-uridine sulfurtransferase(ATP-hydrolysing) (EC 2.8.1.4), no gene assigned.